Organism: Arundinibacter roseus. Proteins placed by automatic annotation (unreviewed entries).

Sub-pathway: chorismate from D-erythrose 4-phosphate and phosphoenolpyruvate
Step 3 of 7: 3-dehydroquinate dehydratase (EC 4.2.1.10). Genes: aroQ (EZE20_10220, A0A4R4KB59)
  3-dehydroquinate = 3-dehydroshikimate + H2O [RHEA:21096]
Step 5 of 7: shikimate kinase (EC 2.7.1.71). Genes: aroK (EZE20_12700, A0A4R4KDR3)
  shikimate + ATP = 3-phosphoshikimate + ADP + H(+) [RHEA:13121]
Step 6 of 7: 3-phosphoshikimate 1-carboxyvinyltransferase (EC 2.5.1.19). Genes: aroA (EZE20_04870, A0A4R4KJ13)
  3-phosphoshikimate + phosphoenolpyruvate = 5-O-(1-carboxyvinyl)-3-phosphoshikimate + phosphate [RHEA:21256]
Step 7 of 7: chorismate synthase (EC 4.2.3.5). Genes: aroC (EZE20_20585, A0A4R4K133)
  5-O-(1-carboxyvinyl)-3-phosphoshikimate = chorismate + phosphate [RHEA:21020]

Pathway: chorismate biosynthesis (metabolic intermediate biosynthesis) in Arundinibacter roseus.
